Galactose metabolism in Luteibaculum oceani

Class: Carbohydrate metabolism. Proteins placed by automatic annotation (unreviewed entries).

Member: UDP-glucose 4-epimerase (EC 5.1.3.2). Genes: galE (FRX97_00590, A0A5C6VI60)
  UDP-alpha-D-glucose = UDP-alpha-D-galactose [RHEA:22168]
